Hydrogen sulfide biosynthesis in Chelonobacter oris

Class: Sulfur metabolism. Proteins placed by automatic annotation (unreviewed entries).

Sub-pathway: hydrogen sulfide from sulfite (NADPH route)
Step 1 of 1: assimilatory sulfite reductase (NADPH) (EC 1.8.1.2). Genes: OA57_01945 (A0A0A3ANU7), cysI (OA57_01950, A0A0A3ATC0)
  hydrogen sulfide + 3 NADP(+) + 3 H2O = sulfite + 3 NADPH + 4 H(+) [RHEA:13801]
